Organism: Brevundimonas lenta. Proteins placed by automatic annotation (unreviewed entries).

Sub-pathway: glutaryl-CoA from L-lysine
Step 6 of 6: dihydrolipoyllysine-residue succinyltransferase (EC 2.3.1.61). Genes: GGR12_003253 (A0A7W6NRN0)
  N(6)-[(R)-dihydrolipoyl]-L-lysyl-[protein] + succinyl-CoA = N(6)-[(R)-S(8)-succinyldihydrolipoyl]-L-lysyl-[protein] + CoA [RHEA:15213]

Pathway: L-lysine degradation via saccharopine pathway (amino-acid degradation) in Brevundimonas lenta.
